# Protein modification > acetylation > NatA N-terminal acetylase complex > catalytic component NAA10

Organism: Amborella trichopoda
Source: MapMan bin assignment (PLAZA 5.0)

Genes assigned to this bin (1):
- ATR0322G021

Identifier: 18.2.1.1
Parent bin: Protein modification > acetylation > NatA N-terminal acetylase complex
